# Phvul.003G234600 targets

Organism: Phaseolus vulgaris
Source: PlantRegMap
Method: promoter scan with the factor's binding motif, no further support

Genes with the motif in their promoter (727):
Phvul.001G002400, Phvul.001G003100, Phvul.001G009300, Phvul.001G019200, Phvul.001G029800, Phvul.001G032400, Phvul.001G033600, Phvul.001G036300, Phvul.001G039300, Phvul.001G040600, Phvul.001G042300, Phvul.001G052400, Phvul.001G054200, Phvul.001G055900, Phvul.001G057400, Phvul.001G058300, Phvul.001G058900, Phvul.001G062800, Phvul.001G070900, Phvul.001G072500, Phvul.001G078200, Phvul.001G078800, Phvul.001G085000, Phvul.001G093300, Phvul.001G101600,
Phvul.001G101700, Phvul.001G102400, Phvul.001G103900, Phvul.001G104200, Phvul.001G106200, Phvul.001G107000, Phvul.001G129700, Phvul.001G132000, Phvul.001G138600, Phvul.001G163000, Phvul.001G173900, Phvul.001G174300, Phvul.001G178000, Phvul.001G184200, Phvul.001G196600, Phvul.001G199200, Phvul.001G199500, Phvul.001G200000, Phvul.001G204200, Phvul.001G205800, Phvul.001G214500, Phvul.001G218500, Phvul.001G221400, Phvul.001G232400, Phvul.001G235700,
Phvul.001G242600, Phvul.001G249100, Phvul.001G256000, Phvul.001G256500, Phvul.001G256700, Phvul.001G259800, Phvul.001G261500, Phvul.001G264000, Phvul.001G266700, Phvul.001G268800, Phvul.002G004400, Phvul.002G005000, Phvul.002G011100, Phvul.002G015200, Phvul.002G020900, Phvul.002G031100, Phvul.002G036700, Phvul.002G042400, Phvul.002G044000, Phvul.002G047900, Phvul.002G052200, Phvul.002G052700, Phvul.002G054800, Phvul.002G063800, Phvul.002G065200,
Phvul.002G065600, Phvul.002G068900, Phvul.002G069000, Phvul.002G080600, Phvul.002G081100, Phvul.002G081400, Phvul.002G092100, Phvul.002G095400, Phvul.002G096900, Phvul.002G102600, Phvul.002G105700, Phvul.002G115700, Phvul.002G119900, Phvul.002G134900, Phvul.002G137500, Phvul.002G139500, Phvul.002G139700, Phvul.002G142400, Phvul.002G144100, Phvul.002G162900, Phvul.002G163500, Phvul.002G164100, Phvul.002G168200, Phvul.002G169800, Phvul.002G179700,
Phvul.002G183300, Phvul.002G187000, Phvul.002G194100, Phvul.002G195700, Phvul.002G204800, Phvul.002G206100, Phvul.002G208900, Phvul.002G214200, Phvul.002G214500, Phvul.002G217500, Phvul.002G222500, Phvul.002G224600, Phvul.002G230000, Phvul.002G231200, Phvul.002G245300, Phvul.002G245400, Phvul.002G245700, Phvul.002G248300, Phvul.002G254400, Phvul.002G262800, Phvul.002G266900, Phvul.002G273400, Phvul.002G274700, Phvul.002G280800, Phvul.002G284200,
Phvul.002G286000, Phvul.002G297900, Phvul.002G300900, Phvul.002G303000, Phvul.002G305600, Phvul.002G311700, Phvul.002G311900, Phvul.002G313100, Phvul.002G317300, Phvul.002G320200, Phvul.002G320600, Phvul.003G000100, Phvul.003G000700, Phvul.003G001700, Phvul.003G004200, Phvul.003G004300, Phvul.003G005000, Phvul.003G005500, Phvul.003G006300, Phvul.003G011100, Phvul.003G011500, Phvul.003G014500, Phvul.003G015500, Phvul.003G017800, Phvul.003G018300,
Phvul.003G019800, Phvul.003G021700, Phvul.003G023600, Phvul.003G025700, Phvul.003G026600, Phvul.003G028200, Phvul.003G031500, Phvul.003G033500, Phvul.003G041700, Phvul.003G043100, Phvul.003G046800, Phvul.003G047800, Phvul.003G049700, Phvul.003G051900, Phvul.003G054400, Phvul.003G055400, Phvul.003G060900, Phvul.003G061000, Phvul.003G067400, Phvul.003G081900, Phvul.003G082400, Phvul.003G083000, Phvul.003G093500, Phvul.003G093800, Phvul.003G123900,
Phvul.003G125100, Phvul.003G127400, Phvul.003G129000, Phvul.003G135300, Phvul.003G138300, Phvul.003G139000, Phvul.003G145100, Phvul.003G149400, Phvul.003G163200, Phvul.003G164300, Phvul.003G172200, Phvul.003G176600, Phvul.003G176700, Phvul.003G177900, Phvul.003G180900, Phvul.003G185100, Phvul.003G186400, Phvul.003G192200, Phvul.003G198000, Phvul.003G199500, Phvul.003G200100, Phvul.003G207000, Phvul.003G208400, Phvul.003G222000, Phvul.003G222800,
Phvul.003G223000, Phvul.003G223200, Phvul.003G226400, Phvul.003G237500, Phvul.003G244700, Phvul.003G252800, Phvul.003G255500, Phvul.003G260800, Phvul.003G265900, Phvul.003G266400, Phvul.003G272200, Phvul.003G276500, Phvul.003G277000, Phvul.003G277100, Phvul.003G277900, Phvul.003G283400, Phvul.003G285100, Phvul.003G286900, Phvul.003G288100, Phvul.003G288200, Phvul.003G288900, Phvul.003G290900, Phvul.003G293600, Phvul.003G295800, Phvul.004G000900,
Phvul.004G005700, Phvul.004G010600, Phvul.004G012500, Phvul.004G015000, Phvul.004G021000, Phvul.004G021100, Phvul.004G021400, Phvul.004G023000, Phvul.004G025200, Phvul.004G028200, Phvul.004G030300, Phvul.004G034900, Phvul.004G037900, Phvul.004G042000, Phvul.004G045800, Phvul.004G046300, Phvul.004G046700, Phvul.004G049300, Phvul.004G050400, Phvul.004G050700, Phvul.004G052100, Phvul.004G052900, Phvul.004G054100, Phvul.004G056300, Phvul.004G059200,
Phvul.004G059600, Phvul.004G063300, Phvul.004G064100, Phvul.004G072400, Phvul.004G072800, Phvul.004G074800, Phvul.004G075100, Phvul.004G075200, Phvul.004G079900, Phvul.004G080300, Phvul.004G083500, Phvul.004G085600, Phvul.004G087800, Phvul.004G088200, Phvul.004G102200, Phvul.004G104900, Phvul.004G111900, Phvul.004G112800, Phvul.004G118300, Phvul.004G123300, Phvul.004G125700, Phvul.004G128800, Phvul.004G132100, Phvul.004G134700, Phvul.004G138600,
Phvul.004G141000, Phvul.004G145800, Phvul.004G146200, Phvul.004G147300, Phvul.004G148700, Phvul.004G148900, Phvul.004G152200, Phvul.004G156300, Phvul.004G158800, Phvul.004G166600, Phvul.004G169400, Phvul.004G174900, Phvul.004G176900, Phvul.005G002900, Phvul.005G003800, Phvul.005G004200, Phvul.005G009100, Phvul.005G009900, Phvul.005G010800, Phvul.005G012100, Phvul.005G013500, Phvul.005G014100, Phvul.005G019300, Phvul.005G020900, Phvul.005G024800,
Phvul.005G027400, Phvul.005G029300, Phvul.005G030700, Phvul.005G032500, Phvul.005G032600, Phvul.005G035300, Phvul.005G036600, Phvul.005G043700, Phvul.005G049900, Phvul.005G050800, Phvul.005G051200, Phvul.005G051500, Phvul.005G052700, Phvul.005G053300, Phvul.005G054400, Phvul.005G055200, Phvul.005G055600, Phvul.005G057800, Phvul.005G062000, Phvul.005G064000, Phvul.005G069200, Phvul.005G070400, Phvul.005G071700, Phvul.005G074600, Phvul.005G074800,
Phvul.005G078900, Phvul.005G083600, Phvul.005G089100, Phvul.005G089300, Phvul.005G100400, Phvul.005G102400, Phvul.005G103000, Phvul.005G103100, Phvul.005G105000, Phvul.005G116700, Phvul.005G123700, Phvul.005G128900, Phvul.005G133000, Phvul.005G136600, Phvul.005G137400, Phvul.005G139200, Phvul.005G143300, Phvul.005G145300, Phvul.005G150000, Phvul.005G153900, Phvul.005G156600, Phvul.005G157300, Phvul.005G158400, Phvul.005G158700, Phvul.005G162400,
Phvul.005G162700, Phvul.005G162800, Phvul.005G162900, Phvul.005G163300, Phvul.005G165400, Phvul.005G167200, Phvul.005G170200, Phvul.005G177700, Phvul.005G182300, Phvul.005G185300, Phvul.005G185600, Phvul.005G185900, Phvul.006G002600, Phvul.006G003500, Phvul.006G003700, Phvul.006G006100, Phvul.006G006900, Phvul.006G008400, Phvul.006G008700, Phvul.006G009400, Phvul.006G012500, Phvul.006G016700, Phvul.006G022700, Phvul.006G024900, Phvul.006G025000,
Phvul.006G027400, Phvul.006G028900, Phvul.006G030200, Phvul.006G033000, Phvul.006G037500, Phvul.006G044500, Phvul.006G047200, Phvul.006G055700, Phvul.006G057200, Phvul.006G060100, Phvul.006G060200, Phvul.006G060900, Phvul.006G067600, Phvul.006G069000, Phvul.006G078300, Phvul.006G078600, Phvul.006G081600, Phvul.006G086500, Phvul.006G087500, Phvul.006G090900, Phvul.006G099500, Phvul.006G110600, Phvul.006G110700, Phvul.006G111500, Phvul.006G125200,
Phvul.006G126100, Phvul.006G127700, Phvul.006G129100, Phvul.006G133000, Phvul.006G137800, Phvul.006G150100, Phvul.006G163400, Phvul.006G167500, Phvul.006G167600, Phvul.006G174800, Phvul.006G177000, Phvul.006G179800, Phvul.006G180800, Phvul.006G186800, Phvul.006G193000, Phvul.006G196400, Phvul.006G198100, Phvul.006G201900, Phvul.006G213900, Phvul.006G215600, Phvul.006G220500, Phvul.007G001200, Phvul.007G009400, Phvul.007G010500, Phvul.007G015000,
Phvul.007G020800, Phvul.007G022800, Phvul.007G023100, Phvul.007G035600, Phvul.007G036100, Phvul.007G044500, Phvul.007G046600, Phvul.007G060700, Phvul.007G063100, Phvul.007G066700, Phvul.007G068900, Phvul.007G070600, Phvul.007G070900, Phvul.007G073500, Phvul.007G073700, Phvul.007G074100, Phvul.007G076000, Phvul.007G081800, Phvul.007G087600, Phvul.007G087700, Phvul.007G087800, Phvul.007G088100, Phvul.007G093200, Phvul.007G093900, Phvul.007G101100,
Phvul.007G106800, Phvul.007G108000, Phvul.007G118400, Phvul.007G122500, Phvul.007G123900, Phvul.007G126600, Phvul.007G126800, Phvul.007G131100, Phvul.007G133000, Phvul.007G136400, Phvul.007G136600, Phvul.007G139700, Phvul.007G143400, Phvul.007G143700, Phvul.007G146300, Phvul.007G158900, Phvul.007G170500, Phvul.007G177200, Phvul.007G179600, Phvul.007G180200, Phvul.007G183300, Phvul.007G187300, Phvul.007G189500, Phvul.007G194800, Phvul.007G199400,
Phvul.007G203200, Phvul.007G206400, Phvul.007G209900, Phvul.007G213100, Phvul.007G214400, Phvul.007G228600, Phvul.007G231400, Phvul.007G232600, Phvul.007G233200, Phvul.007G235400, Phvul.007G242100, Phvul.007G242700, Phvul.007G243800, Phvul.007G249200, Phvul.007G253500, Phvul.007G255800, Phvul.007G256200, Phvul.007G263700, Phvul.007G273200, Phvul.007G275600, Phvul.007G277700, Phvul.007G278400, Phvul.008G008200, Phvul.008G010200, Phvul.008G013200,
Phvul.008G014600, Phvul.008G017700, Phvul.008G019800, Phvul.008G020700, Phvul.008G024400, Phvul.008G040200, Phvul.008G040300, Phvul.008G043800, Phvul.008G046800, Phvul.008G048300, Phvul.008G050900, Phvul.008G051200, Phvul.008G052100, Phvul.008G053300, Phvul.008G059200, Phvul.008G060000, Phvul.008G066200, Phvul.008G068600, Phvul.008G071400, Phvul.008G076200, Phvul.008G077400, Phvul.008G082700, Phvul.008G090100, Phvul.008G091400, Phvul.008G095500,
Phvul.008G101000, Phvul.008G108200, Phvul.008G109400, Phvul.008G110700, Phvul.008G113100, Phvul.008G117900, Phvul.008G126300, Phvul.008G127800, Phvul.008G129700, Phvul.008G139200, Phvul.008G141400, Phvul.008G151000, Phvul.008G152100, Phvul.008G161600, Phvul.008G161800, Phvul.008G164700, Phvul.008G166900, Phvul.008G169600, Phvul.008G172000, Phvul.008G172700, Phvul.008G175700, Phvul.008G181200, Phvul.008G196300, Phvul.008G198900, Phvul.008G199700,
Phvul.008G200100, Phvul.008G209700, Phvul.008G220100, Phvul.008G220700, Phvul.008G221500, Phvul.008G222400, Phvul.008G228500, Phvul.008G247900, Phvul.008G255000, Phvul.008G255600, Phvul.008G257400, Phvul.008G262700, Phvul.008G270600, Phvul.008G273100, Phvul.008G279800, Phvul.008G281300, Phvul.008G281400, Phvul.008G289300, Phvul.008G291500, Phvul.008G293200, Phvul.009G002400, Phvul.009G009900, Phvul.009G011400, Phvul.009G012300, Phvul.009G015400,
Phvul.009G016400, Phvul.009G017300, Phvul.009G022500, Phvul.009G024400, Phvul.009G027500, Phvul.009G034600, Phvul.009G036900, Phvul.009G039400, Phvul.009G046800, Phvul.009G047300, Phvul.009G050300, Phvul.009G052000, Phvul.009G055800, Phvul.009G056100, Phvul.009G068900, Phvul.009G069400, Phvul.009G070600, Phvul.009G073700, Phvul.009G073800, Phvul.009G075800, Phvul.009G084700, Phvul.009G087100, Phvul.009G088600, Phvul.009G090300, Phvul.009G092400,
Phvul.009G104600, Phvul.009G106300, Phvul.009G111500, Phvul.009G111900, Phvul.009G112900, Phvul.009G128300, Phvul.009G134600, Phvul.009G139400, Phvul.009G147500, Phvul.009G150400, Phvul.009G151400, Phvul.009G159100, Phvul.009G161800, Phvul.009G162800, Phvul.009G166200, Phvul.009G167700, Phvul.009G168800, Phvul.009G171400, Phvul.009G172300, Phvul.009G176600, Phvul.009G187100, Phvul.009G191300, Phvul.009G193800, Phvul.009G198900, Phvul.009G204400,
Phvul.009G207500, Phvul.009G215000, Phvul.009G223300, Phvul.009G227100, Phvul.009G227300, Phvul.009G231800, Phvul.009G237600, Phvul.009G241700, Phvul.009G245600, Phvul.009G252600, Phvul.009G252900, Phvul.009G253300, Phvul.009G258800, Phvul.010G007700, Phvul.010G011800, Phvul.010G013700, Phvul.010G020400, Phvul.010G022800, Phvul.010G024800, Phvul.010G040600, Phvul.010G041500, Phvul.010G045700, Phvul.010G057000, Phvul.010G059500, Phvul.010G061600,
Phvul.010G065400, Phvul.010G067400, Phvul.010G069000, Phvul.010G069900, Phvul.010G073200, Phvul.010G078300, Phvul.010G078500, Phvul.010G081000, Phvul.010G088000, Phvul.010G094200, Phvul.010G094400, Phvul.010G098900, Phvul.010G107100, Phvul.010G108900, Phvul.010G109500, Phvul.010G114000, Phvul.010G128600, Phvul.010G129600, Phvul.010G130500, Phvul.010G130600, Phvul.010G136100, Phvul.010G138800, Phvul.010G142100, Phvul.010G143800, Phvul.010G145200,
Phvul.010G154300, Phvul.010G155700, Phvul.010G155900, Phvul.010G162500, Phvul.011G004200, Phvul.011G006300, Phvul.011G006800, Phvul.011G006900, Phvul.011G017900, Phvul.011G018800, Phvul.011G021300, Phvul.011G024200, Phvul.011G025900, Phvul.011G026100, Phvul.011G028200, Phvul.011G030500, Phvul.011G032100, Phvul.011G042200, Phvul.011G055400, Phvul.011G058400, Phvul.011G066500, Phvul.011G076200, Phvul.011G076400, Phvul.011G076500, Phvul.011G080400,
Phvul.011G083300, Phvul.011G084800, Phvul.011G085500, Phvul.011G086100, Phvul.011G087000, Phvul.011G091000, Phvul.011G091400, Phvul.011G092000, Phvul.011G104600, Phvul.011G105000, Phvul.011G105100, Phvul.011G123700, Phvul.011G127200, Phvul.011G132600, Phvul.011G139900, Phvul.011G140900, Phvul.011G163600, Phvul.011G167000, Phvul.011G175200, Phvul.011G177700, Phvul.011G182100, Phvul.011G185900, Phvul.011G186000, Phvul.011G189700, Phvul.011G216600,
Phvul.L001900, Phvul.L008500
